Predicted complex CHRNB1-SNX8
Organism: Homo sapiens
Complex Portal accession: CPX-14482

Components:
- CHRNB1 (Acetylcholine receptor subunit beta, UniProt P11230)
- SNX8 (Sorting nexin-8, UniProt Q9Y5X2)

hu.MAP: huMAP3_12327.1
Evidence: machine learning method evidence used in automatic assertion (ECO:0008004)